Pathway: Flagellar assembly - Swingsia samuiensis
KEGG pathway ssam02040
Organism: Swingsia samuiensis (Prokaryotes > Bacteria > Alphaproteobacteria > Swingsia)
The steps and any description are KEGG's general ones. This genome's genes are matched to them by orthology.
Class: Cellular Processes > Cell motility

Genes
- E3D00_02530: flagellar hook-basal body complex protein FliE [K02408]
- fliF (E3D00_07115): flagellar M-ring protein FliF [K02409]
- E3D00_07120: flagellar motor switch protein FliG [K02410]
- fliI (E3D00_06785): flagellar protein export ATPase FliI [K02412; EC 7.4.2.8]
- E3D00_06790: hypothetical protein [K02413]
- E3D00_05805: flagellar basal body protein FliL [K02415]
- fliM (E3D00_05810): flagellar motor switch protein FliM [K02416]
- fliN (E3D00_07130): flagellar motor switch protein FliN [K02417]
- E3D00_02515: hypothetical protein [K02418]
- fliP (E3D00_02510): flagellar type III secretion system pore protein FliP [K02419]
- E3D00_02535: flagellar biosynthetic protein FliQ [K02420]
- E3D00_02540: type III secretion protein [K02421]
- flhA (E3D00_07135): flagellar biosynthesis protein FlhA [K02400]
- flhB (E3D00_02545): flagellar biosynthesis protein FlhB [K02401]
- flgA (E3D00_04115): flagellar basal body P-ring formation protein FlgA [K02386]
- E3D00_02520: flagellar biosynthesis protein FlgB [K02387]
- flgC (E3D00_02525): flagellar basal body rod protein FlgC [K02388]
- E3D00_07110: flagellar hook assembly protein FlgD [K02389]
- flgE (E3D00_04355): flagellar hook protein FlgE [K02390]
- flgF (E3D00_04125): flagellar basal-body rod protein FlgF [K02391]
- flgG (E3D00_04120): flagellar basal-body rod protein FlgG [K02392]
- E3D00_03375: flagellar basal body L-ring protein FlgH [K02393]
- E3D00_02950: flagellar basal body P-ring protein FlgI [K02394]
- E3D00_02955: chemotaxis protein chel [K02395]
- flgK (E3D00_04360): flagellar hook-associated protein FlgK [K02396]
- E3D00_04365: hypothetical protein [K02397]
- E3D00_05420: flagellin B [K02406]
- motA (E3D00_00625): flagellar motor stator protein MotA [K02556]
- E3D00_01350: peptidoglycan -binding protein [K02557]
- E3D00_00630: chemotaxis protein MotB [K02557]
- rpoD (E3D00_01710): RNA polymerase sigma factor RpoD [K03086]
